AGORA2 Streptococcus cristatus ATCC 51100: Pentose and glucuronate interconversions
Organism: Streptococcus cristatus ATCC 51100
5 reactions and 6 genes.

1. L-arabinitol:NADP oxidoreductase (ABTOXy), EC 1.1.1.21
   L-arabinitol + NADP+ <-> L-arabinose + H+ + NADPH  (cytosol)
   Genes: g.3631.peg.1134 or g.3631.peg.1123
   MetaNetX MNXR757

2. L-arabinose isomerase (ARAI), EC 5.3.1.4
   L-arabinose <-> L-Ribulose  (cytosol)
   Genes: g.3631.peg.599
   MetaNetX MNXR5440

3. ATP:D-ribulose-5-phosphate 1-phosphotransferase (PRKIN), EC 2.7.1.19
   ATP + D-ribulose 5-phosphate(2-) <-> ADP + H+ + D-Ribulose 1,5-bisphosphate  (cytosol)
   Genes: g.3631.peg.1662
   MetaNetX MNXR8268

4. L-ribulose-5-phosphate 3-epimerase (RB5PE), EC 5.1.3.22, 5.-.-.-
   L-Ribulose 5-phosphate <-> L-Xylulose 5-phosphate  (cytosol)
   Genes: 889201.3.827_38.peg
   MetaNetX MNXR5347

5. xylose isomerase (XYLI1), EC 5.3.1.5
   aldehydo-D-xylose <-> D-xylulose  (cytosol)
   Genes: g.3631.peg.1663
   MetaNetX MNXR93714

Genes: g.3631.peg.1134, g.3631.peg.1123, g.3631.peg.599, g.3631.peg.1662, 889201.3.827_38.peg, g.3631.peg.1663